MapMan bin: Protein modification > ADP-ribosylation
Species: Davidia involucrata
Database: MapMan bin assignment (PLAZA 5.0)
Identifier: 18.5
Parent bin: Protein modification
Child terms with annotated genes: Protein modification > ADP-ribosylation > protein ADP-ribosyltransferase (PARP) (4); Protein modification > ADP-ribosylation > poly(ADP-ribose) glycohydrolase (PARG) (1)

Protein modification > ADP-ribosylation > protein ADP-ribosyltransferase (PARP) (4):
- Dinv03004
- Dinv29466
- Dinv22438
- Dinv19684

Protein modification > ADP-ribosylation > poly(ADP-ribose) glycohydrolase (PARG) (1):
- Dinv24747
